A KEGG organism pathway
Organism: Aspergillus flavus (Eukaryotes > Fungi > Ascomycetes > Eurotiomycetes)
Genes are placed on KEGG's reference pathway by orthology. The organism may not use every step.

## Reaction sequence 1
(1) Pimeloyl-[acyl-carrier protein] => 8-Amino-7-oxononanoate. Pimeloyl-[acyl-carrier protein] + L-Alanine <=> 8-Amino-7-oxononanoate + Acyl-carrier protein + CO2 (R10124, EC 2.3.1.47). Catalysed by 8-amino-7-oxononanoate synthase: AFLA_007077, AFLA_009034, AFLA_010784.
(2) New starting compound: Pimeloyl-CoA => 8-Amino-7-oxononanoate. Pimeloyl-CoA + L-Alanine <=> 8-Amino-7-oxononanoate + CoA + CO2 (R03210, EC 2.3.1.47). Catalysed by 8-amino-7-oxononanoate synthase: AFLA_007077, AFLA_009034, AFLA_010784.
(3) 8-Amino-7-oxononanoate => 7,8-Diaminononanoate. S-Adenosyl-L-methionine + 8-Amino-7-oxononanoate <=> S-Adenosyl-4-methylthio-2-oxobutanoate + 7,8-Diaminononanoate (R03231, EC 2.6.1.62). Catalysed by bifunctional dethiobiotin synthetase / spermidine---8-amino-7-oxononanoate transaminase: AFLA_010783.
(4) 7,8-Diaminononanoate => Dethiobiotin. ATP + 7,8-Diaminononanoate + CO2 <=> ADP + Orthophosphate + Dethiobiotin (R03182, EC 6.3.3.3). Catalysed by bifunctional dethiobiotin synthetase / spermidine---8-amino-7-oxononanoate transaminase: AFLA_010783.
(5) Dethiobiotin => Biotin. Dethiobiotin + Sulfur donor + 2 S-Adenosyl-L-methionine + 2 e- + 2 H+ <=> Biotin + 2 L-Methionine + 2 5'-Deoxyadenosine (R01078, EC 2.8.1.6). Catalysed by biotin synthase: AFLA_010782.

## Further reactions
  Malonyl-[acp] methyl ester => 3-Ketoglutaryl-[acp] methyl ester. Malonyl-[acp] methyl ester + Malonyl-[acyl-carrier protein] <=> 3-Ketoglutaryl-[acp] methyl ester + CO2 + Acyl-carrier protein (R10115, EC 2.3.1.179). Catalysed by 3-oxoacyl-[acyl-carrier-protein] synthase II: AFLA_012829.
  3-Ketoglutaryl-[acp] methyl ester => 3-Hydroxyglutaryl-[acp] methyl ester. 3-Ketoglutaryl-[acp] methyl ester + NADPH + H+ <=> 3-Hydroxyglutaryl-[acp] methyl ester + NADP+ (R10116, EC 1.1.1.100). Catalysed by 3-oxoacyl-[acyl-carrier protein] reductase: AFLA_001085, AFLA_001170, AFLA_002997, AFLA_007764, AFLA_009259, AFLA_011372, AFLA_013908.
  Glutaryl-[acp] methyl ester => 3-Ketopimeloyl-[acp] methyl ester. Glutaryl-[acp] methyl ester + Malonyl-[acyl-carrier protein] <=> 3-Ketopimeloyl-[acp] methyl ester + CO2 + Acyl-carrier protein (R10119, EC 2.3.1.179). Catalysed by 3-oxoacyl-[acyl-carrier-protein] synthase II: AFLA_012829.
  3-Ketopimeloyl-[acp] methyl ester => 3-Hydroxypimeloyl-[acp] methyl ester. 3-Ketopimeloyl-[acp] methyl ester + NADPH + H+ <=> 3-Hydroxypimeloyl-[acp] methyl ester + NADP+ (R10120, EC 1.1.1.100). Catalysed by 3-oxoacyl-[acyl-carrier protein] reductase: AFLA_001085, AFLA_001170, AFLA_002997, AFLA_007764, AFLA_009259, AFLA_011372, AFLA_013908.
  8-Amino-7-(carboxyamino)nonanoate => Dethiobiotin. 8-Amino-7-(carboxyamino)nonanoate + ATP <=> Dethiobiotin + ADP + Orthophosphate (R12934, EC 6.3.3.3). Catalysed by bifunctional dethiobiotin synthetase / spermidine---8-amino-7-oxononanoate transaminase: AFLA_010783.
  8-Amino-7-oxononanoate => 7,8-Diaminononanoate. Spermidine + 8-Amino-7-oxononanoate <=> N-(3-Aminopropyl)-4-aminobutanal + 7,8-Diaminononanoate (R13517, EC 2.6.1.127). Catalysed by bifunctional dethiobiotin synthetase / spermidine---8-amino-7-oxononanoate transaminase: AFLA_010783.
  Biotin => Biotinyl-5'-AMP. ATP + Biotin <=> Diphosphate + Biotinyl-5'-AMP (R01074, EC 6.3.4.10, 6.3.4.11, 6.3.4.15, 6.3.4.9). Catalysed by biotin---protein ligase: AFLA_008108.
  Biotinyl-5'-AMP => Holo-[carboxylase]. Biotinyl-5'-AMP + Apo-[carboxylase] <=> AMP + Holo-[carboxylase] (R05145, EC 6.3.4.10, 6.3.4.11, 6.3.4.15, 6.3.4.9). Catalysed by biotin---protein ligase: AFLA_008108.

The pathway described above: Biotin metabolism - Aspergillus flavus
KEGG pathway afv00780
Class: Metabolism > Metabolism of cofactors and vitamins

Biotin (vitamin H or vitamin B7) is the essential cofactor of biotin-dependent carboxylases, such as pyruvate carboxylase and acetyl-CoA carboxylase. Mammals cannot synthesize biotin, while in bacteria, fungi, and plants it is synthesized from pimelate thioester through different pathways. In E. coli and many organisms, pimelate thioester is derived from malonyl-ACP. The pathway starts with the methylation to malonyl-ACP methyl ester, followed by the fatty acid chain elongation cycle to form pimeloyl-ACP methyl ester, which is then demethylated to form pimeloyl-ACP. Pimeloyl-ACP is converted to biotin through the final four steps in the biotin bicyclic ring assembly, which are conserved among biotin-producing organisms. In B. subtilis, biotin is derived from pimeloyl-ACP formed by oxidative cleavage of long-chain acyl-ACPs. Some bacteria synthesize biotin from pimeloyl-CoA derived from pimelate. Biotin is covalently attached to biotin-dependent carboxylase by biotin protein ligase, also known as holocarboxylase synthase in mammals, to form an active holocarboxylase. After degradation of the biotinylated carboxylase into biocytin, it is further degraded by biotinidase to release free biotin, which is recycled in holocarboxylase synthesis. Biotin is catabolized by beta-oxidation of the valeric acid side chain or oxidation of sulfur in the heterocyclic ring.

## Modules complete in this genome
  Biotin biosynthesis, pimeloyl-ACP/CoA => biotin (M00123)
